One subsystem of AGORA2 Leuconostoc mesenteroides subsp mesenteroides ATCC 8293, a genome-scale metabolic model of Leuconostoc mesenteroides subsp mesenteroides ATCC 8293, version 2.01: 16 reactions and 12 genes.
Reactions are grouped by the subsystem they have in other AGORA2 strains.

1. 1,4-beta-D-Glucan glucohydrolase, EC 3.2.1.21
   cellobiose + H2O → 2 D-glucose  (cytoplasm)
   Genes: LEUM_RS04395 or LEUM_RS04260 or LEUM_RS04595 [WP_011679701.1] or LEUM_RS04595 or LEUM_RS04130 [WP_011679619.1]

2. beta-glucosidase (methyl-alpha-D-glucoside), EC 3.2.1.21
   H2O + alpha-Methyl-D-glucoside ⇌ D-glucose + methanol  (cytoplasm)
   Genes: LEUM_RS04260 or LEUM_RS04395 or LEUM_RS04130 [WP_011679619.1] or LEUM_RS04595 or LEUM_RS04595 [WP_011679701.1]

3. beta-glucosidase, EC 3.2.1.21
   H2O + beta-Methylglucoside ⇌ D-glucose + methanol  (cytoplasm)
   Genes: LEUM_RS04395 or LEUM_RS04260 or LEUM_RS04595 [WP_011679701.1] or LEUM_RS04595 or LEUM_RS04130 [WP_011679619.1]

4. Maltose phosphorylase, EC 2.4.1.8
   Maltose + phosphate ⇌ beta D-Glucose 1-phosphate + D-glucose  (cytoplasm)
   Genes: (LEUM_RS04355 or LEUM_RS04860) and (LEUM_RS04860 [WP_011679748.1] or LEUM_RS04355 [WP_011679658.1] or LEUM_RS04355 or LEUM_RS04860)

5. alpha,alpha-Trehalose:orthophosphate beta-D-glucosyltransferase, EC 2.4.1.64
   phosphate + Trehalose ⇌ beta D-Glucose 1-phosphate + D-glucose  (cytoplasm)
   Genes: (LEUM_RS04860 or LEUM_RS04355) and (LEUM_RS04355 or LEUM_RS04860 or LEUM_RS04860 [WP_011679748.1] or LEUM_RS04355 [WP_011679658.1])

6. Sucrose:sucrose 1F-beta-D-fructosyltransferase
   2 Sucrose ⇌ 1F-beta-D-Fructosylsucrose + D-glucose  (cytoplasm)
   Genes: LEUM_RS07535 [WP_011680206.1] or LEUM_RS07535

7. Maltodextrin glucosidase (dextrin), EC 3.2.1.20
   Dextrin + 5 H2O → 6 D-glucose  (cytoplasm)
   Genes: LEUM_RS04380 or LEUM_RS04035 [WP_011679602.1] or LEUM_RS04370 or LEUM_RS04370 [WP_011679661.1] or LEUM_RS04380 [WP_011679663.1] or LEUM_RS04035

8. D Glucose 1 phosphate D glucose 1 phosphate 6 phosphotransferase irreversible
   2 D-Glucose 1-phosphate + H+ → Alpha-D-Glucose 1,6-bisphosphate + D-glucose  (cytoplasm)
   Genes: LEUM_RS02450 [WP_011679338.1]

9. Isomaltose 6-alpha-D-glucanohydrolase, EC 3.2.1.10
   H2O + Isomaltose, Brachiose → 2 D-glucose  (cytoplasm)
   Genes: LEUM_RS04370 or LEUM_RS04035 [WP_011679602.1] or LEUM_RS04380 or LEUM_RS04380 [WP_011679663.1] or LEUM_RS04370 [WP_011679661.1] or LEUM_RS04035

10. Maltodextrin glucosidase (maltoheptaose), EC 3.2.1.1
   H2O + maltoheptaose → D-glucose + Maltohexaose  (cytoplasm)
   Genes: LEUM_RS04035 or LEUM_RS04380 [WP_011679663.1] or LEUM_RS04370 [WP_011679661.1] or LEUM_RS04380 or LEUM_RS04035 [WP_011679602.1] or LEUM_RS04370

11. Maltodextrin glucosidase (maltohexaose), EC 3.2.1.1
   H2O + Maltohexaose → D-glucose + maltopentaose  (cytoplasm)
   Genes: LEUM_RS04380 or LEUM_RS04035 [WP_011679602.1] or LEUM_RS04370 or LEUM_RS04035 or LEUM_RS04380 [WP_011679663.1] or LEUM_RS04370 [WP_011679661.1]

12. Maltodextrin glucosidase (maltopentaose), EC 3.2.1.1
   H2O + maltopentaose → D-glucose + Maltotetraose  (cytoplasm)
   Genes: LEUM_RS04370 [WP_011679661.1] or LEUM_RS04380 [WP_011679663.1] or LEUM_RS04035 or LEUM_RS04370 or LEUM_RS04380 or LEUM_RS04035 [WP_011679602.1]

13. Maltodextrin glucosidase (maltotetraose), EC 3.2.1.1
   H2O + Maltotetraose → D-glucose + maltotriose  (cytoplasm)
   Genes: LEUM_RS04035 or LEUM_RS04380 [WP_011679663.1] or LEUM_RS04370 [WP_011679661.1] or LEUM_RS04380 or LEUM_RS04035 [WP_011679602.1] or LEUM_RS04370

14. Maltodextrin Glucosidase (Maltotriose), EC 3.2.1.20
   H2O + maltotriose → D-glucose + Maltose  (cytoplasm)
   Genes: LEUM_RS04380 [WP_011679663.1] or LEUM_RS04035 or LEUM_RS04370 [WP_011679661.1] or LEUM_RS04035 [WP_011679602.1] or LEUM_RS04380 or LEUM_RS04370

15. Alpha-Glucosidase, EC 3.2.1.20
   H2O + Maltose → 2 D-glucose  (cytoplasm)
   Genes: LEUM_RS04370 or LEUM_RS04035 [WP_011679602.1] or LEUM_RS04380 or LEUM_RS04380 [WP_011679663.1] or LEUM_RS04370 [WP_011679661.1] or LEUM_RS04035

16. trehalose-6-phosphate hydrolase, EC 3.2.1.93
   H2O + alpha,alpha-Trehalose 6-phosphate → D-Glucose 6-phosphate + D-glucose  (cytoplasm)
   Genes: LEUM_RS02485

Genes: LEUM_RS04395, LEUM_RS04260, LEUM_RS04595, LEUM_RS04130, LEUM_RS04380, LEUM_RS04035, LEUM_RS04370, LEUM_RS02450, LEUM_RS04355, LEUM_RS04860, LEUM_RS07535, LEUM_RS02485

Subsystem: Starch and sucrose metabolism